Organism: Zostera marina
Source: MapMan bin assignment (PLAZA 5.0)

Polypeptide (1):
Zosma03g22250

Receptor (1):
Zosma04g01550

MapMan bin: Phytohormone action > signalling peptides > NCRP (non-cysteine-rich-peptide) category > TDL-peptide activity
Identifier: 11.10.1.7
Parent bin: Phytohormone action > signalling peptides > NCRP (non-cysteine-rich-peptide) category
Child terms with annotated genes: Phytohormone action > signalling peptides > NCRP (non-cysteine-rich-peptide) category > TDL-peptide activity > TDL-precursor polypeptide (1); Phytohormone action > signalling peptides > NCRP (non-cysteine-rich-peptide) category > TDL-peptide activity > TDL-peptide receptor (EMS1/MSP1) (1)
